Histidine metabolism - Andrographis paniculata
KEGG pathway apan00340
Organism: Andrographis paniculata (Eukaryotes > Plants > Eudicots > Acanthus family)
The steps and any description are KEGG's general ones. This genome's genes are matched to them by orthology.
Class: Metabolism > Amino acid metabolism

[Histidine biosynthesis, PRPP => histidine (module M00026, complete in this genome)]
Step 1: 5-Phospho-alpha-D-ribose 1-diphosphate <=> 1-(5-Phospho-D-ribosyl)-ATP. 1-(5-Phospho-D-ribosyl)-ATP + Diphosphate <=> ATP + 5-Phospho-alpha-D-ribose 1-diphosphate (R01071, EC 2.4.2.17). Catalysed by ATP phosphoribosyltransferase: 127252704, 127262054.
Step 2: 1-(5-Phospho-D-ribosyl)-ATP => Phosphoribosyl-AMP. 1-(5-Phospho-D-ribosyl)-ATP + H2O <=> Phosphoribosyl-AMP + Diphosphate (R04035, EC 3.6.1.31). Catalysed by phosphoribosyl-AMP cyclohydrolase / phosphoribosyl-ATP pyrophosphohydrolase: 127249039, 127259516.
Step 3: Phosphoribosyl-AMP => 5-(5-Phospho-D-ribosylaminoformimino)-1-(5-phosphoribosyl)-imidazole-4-carboxamide. Phosphoribosyl-AMP + H2O <=> 5-(5-Phospho-D-ribosylaminoformimino)-1-(5-phosphoribosyl)-imidazole-4-carboxamide (R04037, EC 3.5.4.19). Catalysed by phosphoribosyl-AMP cyclohydrolase / phosphoribosyl-ATP pyrophosphohydrolase: 127249039, 127259516.
Step 4: 5-(5-Phospho-D-ribosylaminoformimino)-1-(5-phosphoribosyl)-imidazole-4-carboxamide <=> N-(5'-Phospho-D-1'-ribulosylformimino)-5-amino-1-(5''-phospho-D-ribosyl)-4-imidazolecarboxamide (R04640, EC 5.3.1.16). Catalysed by phosphoribosylformimino-5-aminoimidazole carboxamide ribotide isomerase: 127251112.
Step 5: N-(5'-Phospho-D-1'-ribulosylformimino)-5-amino-1-(5''-phospho-D-ribosyl)-4-imidazolecarboxamide => D-erythro-1-(Imidazol-4-yl)glycerol 3-phosphate. N-(5'-Phospho-D-1'-ribulosylformimino)-5-amino-1-(5''-phospho-D-ribosyl)-4-imidazolecarboxamide + L-Glutamine <=> D-erythro-1-(Imidazol-4-yl)glycerol 3-phosphate + 1-(5'-Phosphoribosyl)-5-amino-4-imidazolecarboxamide + L-Glutamate (R04558, EC 4.3.2.10). Catalysed by imidazole glycerol-phosphate synthase: 127254901.
Step 6: D-erythro-1-(Imidazol-4-yl)glycerol 3-phosphate => 3-(Imidazol-4-yl)-2-oxopropyl phosphate. D-erythro-1-(Imidazol-4-yl)glycerol 3-phosphate <=> 3-(Imidazol-4-yl)-2-oxopropyl phosphate + H2O (R03457, EC 4.2.1.19). Catalysed by imidazoleglycerol-phosphate dehydratase: 127250306.
Step 7: 3-(Imidazol-4-yl)-2-oxopropyl phosphate <=> L-Histidinol phosphate. L-Histidinol phosphate + 2-Oxoglutarate <=> 3-(Imidazol-4-yl)-2-oxopropyl phosphate + L-Glutamate (R03243, EC 2.6.1.9). Catalysed by histidinol-phosphate aminotransferase: 127244248, 127263670.
Step 8: L-Histidinol phosphate => L-Histidinol. L-Histidinol phosphate + H2O <=> L-Histidinol + Orthophosphate (R03013, EC 3.1.3.15). Catalysed by inositol-phosphate phosphatase / L-galactose 1-phosphate phosphatase / histidinol-phosphatase: 127258756.
Step 9: L-Histidinol => L-Histidinal. L-Histidinol + NAD+ <=> L-Histidinal + NADH + H+ (R03012, EC 1.1.1.23). Catalysed by histidinol dehydrogenase: 127244822.
Step 10: L-Histidinal => L-Histidine. L-Histidinal + H2O + NAD+ <=> L-Histidine + NADH + H+ (R01163, EC 1.1.1.23). Catalysed by histidinol dehydrogenase: 127244822.

[Further reactions]
L-Glutamate + L-Cysteine => gamma-L-Glutamyl-L-cysteine. ATP + L-Glutamate + L-Cysteine <=> ADP + Orthophosphate + gamma-L-Glutamyl-L-cysteine (R00894, EC 6.3.2.2). Catalysed by glutamate---cysteine ligase: 127243465.
Imidazole-4-acetaldehyde => Imidazole-4-acetate. Imidazole-4-acetaldehyde + NAD+ + H2O <=> Imidazole-4-acetate + NADH + H+ (R04065, EC 1.2.1.3). Catalysed by aldehyde dehydrogenase (NAD+): 127242822, 127246638, 127248543, 127248550, 127249101, 127255186, 127257148, 127259134, 127261724; aldehyde dehydrogenase family 7 member A1: 127240224.
Carnosine => beta-Alanyl-N(pi)-methyl-L-histidine. S-Adenosyl-L-methionine + Carnosine <=> S-Adenosyl-L-homocysteine + beta-Alanyl-N(pi)-methyl-L-histidine (R02144, EC 2.1.1.22). Catalysed by carnosine N-methyltransferase: 127240317.

[Modules complete in this genome]
Histidine biosynthesis, PRPP => histidine (M00026)
